Organism: Plasmodium falciparum

Inferred computationally, by protein orthology, from the curated human pathway; names of forms and residue numbers follow that pathway's proteins.

Steps, following the curated links (steps without a link are placed after those that make their inputs):

Step 1. GBF1 stimulates ARF nucleotide exchange
ATP [cytosol] + RAB1:GTP:GBF1:USO1:ARF:GDP [endoplasmic reticulum-Golgi intermediate compartment membrane] → RAB1:GTP:GBF1:USO1:ARF:GTP [endoplasmic reticulum-Golgi intermediate compartment membrane] + ADP [cytosol]
Catalyst: RAB1:GTP:GBF1:USO1:ARF:GDP [endoplasmic reticulum-Golgi intermediate compartment membrane], guanyl-nucleotide exchange factor activity (active unit: GBF1 (PF3D7_1442900)(1-1860))
Where:
  RAB1:GTP:GBF1:USO1:ARF:GDP = complex of ARF:GDP, RAB1:GTP:GBF1:USO1
  ARF:GDP = complex of GDP, ARFs
  ARFs = any of Homologues of ARF4, Homologues of ARF5, Homologues of ARF1, ARF1(2-181)
  Homologues of ARF4 = any of ARF1(2-180) {N-myristoylglycine at 2}, PF3D7_1316200 {N-myristoylglycine at 2}
  Homologues of ARF5 = any of ARF5 (ARF1), ARF5 (PF3D7_1316200)
  Homologues of ARF1 = any of ARF1(2-181), ARF1 (PF3D7_1316200)
  RAB1:GTP:GBF1:USO1 = complex of USO1 homodimer, RAB1:GTP, GBF1 (PF3D7_1442900)(1-1860)
  USO1 homodimer = complex of 2 Ghost homologue of USO1
  RAB1:GTP = complex of RAB1, GTP
  RAB1 = any of RAB1B (PF3D7_0513800), RAB1A (PF3D7_0513800)
  RAB1:GTP:GBF1:USO1:ARF:GTP = complex of ARF:GTP, RAB1:GTP:GBF1:USO1
  ARF:GTP = complex of ARFs, GTP
References, PMID: 12047556, 17956946, 22013193, 15813748, 15616190
Followed by: step 2

Step 2. Active ARF recruits coatomer
RAB1:GTP:GBF1:USO1:ARF:GTP [endoplasmic reticulum-Golgi intermediate compartment membrane] + coatomer [cytosol] → RAB1:GTP:GBF1:USO1:ARF:GTP:coatomer [endoplasmic reticulum-Golgi intermediate compartment membrane]
Where:
  coatomer = complex of tetrameric coatomer complex, trimeric coatomer complex
  tetrameric coatomer complex = complex of ARCN1 (PF3D7_1134800), COPB1 (PF3D7_1429800), COPZ1,2, COPG1,2
  COPZ1,2 = any of COPZ2 (PF3D7_0415400), COPZ1 (PF3D7_0415400)
  COPG1,2 = any of COPG2 (PF3D7_1145100), COPG1 (PF3D7_1145100)
  trimeric coatomer complex = complex of COPE (PF3D7_0808400), COPB2 (PF3D7_0905900), COPA (PF3D7_0606700)
  RAB1:GTP:GBF1:USO1:ARF:GTP:coatomer = complex of RAB1:GTP:GBF1:USO1:ARF:GTP, coatomer
References, PMID: 9751720, 1680566, 22013193, 21844168, 16940185, 10921873, 17360540, 10318838, 22304919, 1957170, 9114004, 16926190, 18283113, 1898986, 8505331, 8132710, 1631136, 17451557

Step 3. cis-Golgi cis-SNARE binds NSF and SNAPs
NSF hexamer [cytosol] + 3 SNAPs [cytosol] + cis-Golgi cis SNARE bundle [Golgi membrane] → cis-SNARE:3xSNAP:NSF hexamer [Golgi membrane]
Where:
  NSF hexamer = complex of 6 NSF (PF3D7_0303000)
  SNAPs = any of NAPA (PF3D7_0509000), NAPB (PF3D7_0509000)
  cis-Golgi cis SNARE bundle = complex of PalmC-YKT6 (PF3D7_1324700), GOSR1:GOSR2:STX5
  PalmC-YKT6 (PF3D7_1324700): with S-palmitoyl-L-cysteine at 194
  GOSR1:GOSR2:STX5 = complex of GOSR1 (PF3D7_1469100), GOSR2 (PF3D7_1111300), STX5 (PF3D7_1332000)
  cis-SNARE:3xSNAP:NSF hexamer = complex of NSF hexamer, 3 SNAPs, cis-Golgi cis SNARE bundle
References, PMID: 8620540, 19164740, 8221884, 16912714

Genes (17): ARF1, PF3D7_0303000, PF3D7_0415400, PF3D7_0509000, PF3D7_0513800, PF3D7_0606700, PF3D7_0808400, PF3D7_0905900, PF3D7_1111300, PF3D7_1134800, PF3D7_1145100, PF3D7_1316200, PF3D7_1324700, PF3D7_1332000, PF3D7_1429800, PF3D7_1442900, PF3D7_1469100

Name of the pathway: COPI-mediated anterograde transport
Reactome R-PFA-6807878

Part of: ER to Golgi Anterograde Transport

References, PMID: 15632110, 23378591, 22013193, 9288971, 23732476, 10825291, 8334707, 9323141